A KEGG organism pathway
Organism: Cryobacterium sp. LW097 (Prokaryotes > Bacteria > Actinomycetota > Cryobacterium)
Projected from a reference pathway through KEGG orthologs, so not all of it need apply to this organism.

Reactions:
Dolichyl phosphate D-mannose + [Protein]-L-serine => (Man)1 (Ser/Thr)1. Dolichyl phosphate D-mannose + [Protein]-L-serine <=> Dolichyl phosphate + G13027 (R07620, EC 2.4.1.109). Catalysed by dolichyl-phosphate-mannose-protein mannosyltransferase: B7495_11925.

This pathway is Mannose type O-glycan biosynthesis - Cryobacterium sp. LW097.
KEGG pathway cry00515
Class: Metabolism > Glycan biosynthesis and metabolism
